Peptidoglycan recycling in Noviherbaspirillum galbum

Class: Cell wall biogenesis. Proteins placed by automatic annotation (unreviewed entries).

Member: anhydro-N-acetylmuramic acid kinase (EC 2.7.1.170). Genes: anmK (G3574_24445, A0A6B3SXG3)
  1,6-anhydro-N-acetyl-beta-muramate + ATP + H2O = N-acetyl-D-muramate 6-phosphate + ADP + H(+) [RHEA:24952]
Member: UDP-N-acetylmuramate L-alanyl-gamma-D-glutamyl-meso-2,6-diaminoheptanedioate ligase (EC 6.3.2.45). Genes: mpl (G3574_25480, A0A6B3SUP8)
  UDP-N-acetyl-alpha-D-muramate + L-alanyl-gamma-D-glutamyl-meso-2,6-diaminopimelate + ATP = UDP-N-acetyl-alpha-D-muramoyl-L-alanyl-gamma-D-glutamyl-meso-2,6-diaminopimelate + ADP + phosphate + H(+) [RHEA:29563]
Other members. Genes: nagZ (G3574_16930, A0A6B3SPL2)
